One subsystem of Gut microbiome atlas model msp_0841, a genome-scale metabolic model of unclassified Oscillibacter (metagenomic species pangenome msp_0841): 8 reactions.
The model file names no subsystems; reactions are grouped by the subsystem or pathway that their identifiers have in BiGG, VMH, KEGG or MetaCyc, so a group may be only a fragment of its pathway.

reaction | equation | compartment | EC | gene rule | PMID
ATP:4-amino-5-hydroxymethyl-2-methylpyrimidine 5-phosphotransferase | ATP + Toxopyrimidine => ADP + 4-Amino-5-phosphomethyl-2-methylpyrimidine | cytosol | 2.7.1.49 | - | -
ATP:4-amino-2-methyl-5-phosphomethylpyrimidine phosphotransferase | ATP + 4-Amino-5-phosphomethyl-2-methylpyrimidine <=> ADP + 4-Amino-2-methyl-5-diphosphomethylpyrimidine | cytosol | 2.7.4.7 | - | -
2-Methyl-4-amino-5-hydroxymethylpyrimidine-diphosphate:4-methyl-5- | H+ + 4-Methyl-5--2-phosphoethyl-thiazole + 4-Amino-2-methyl-5-diphosphomethylpyrimidine <=> PPi + Thiamine phosphate | cytosol | 2.5.1.3 | - | -
thiamin phosphatase, extracellular | H2O + Thiamine phosphate => Phosphate + H+ + Thiamin | cytosol | 3.1.3.-, 3.1.3.2 | - | -
ATP:thiamin pyrophosphotransferase | ATP + Thiamin => AMP + TPP | cytosol | 2.7.6.2 | - | -
Thiamin diphosphate phosphohydrolase | H2O + TPP => Phosphate + H+ + Thiamine phosphate | cytosol | 3.6.1.15 | - | -
1-Deoxy-D-xylulose-5-phosphate pyruvate-lyase (carboxylating) | Pyruvate + H+ + Glyceraldehyde3-phosphate => CO2 + 1-deoxy-D-xylulose5-phosphate | cytosol | 2.2.1.7 | - | -
L-cysteine:[ThiI] sulfurtransferase | L-Cysteine + C15811 <=> L-Alanine + C15812 | cytosol | 2.8.1.7 | - | -

Subsystem: Thiamine metabolism